A KEGG organism pathway
Organism: Bacillus mojavensis (Prokaryotes > Bacteria > Bacilli > Bacillus)
Projected from a reference pathway through KEGG orthologs, so not all of it need apply to this organism.

Reaction sequence 1:
1) L-Valine <=> 3-Methyl-2-oxobutanoic acid. L-Valine + 2-Oxoglutarate <=> 3-Methyl-2-oxobutanoic acid + L-Glutamate (R01214, EC 2.6.1.42). Catalysed by branched-chain amino acid aminotransferase: ilvE (HC660_02740), ilvK (HC660_37670).
2) 3-Methyl-2-oxobutanoic acid => 2-Dehydropantoate. 5,10-Methylenetetrahydrofolate + 3-Methyl-2-oxobutanoic acid + H2O <=> Tetrahydrofolate + 2-Dehydropantoate (R01226, EC 2.1.2.11). Catalysed by 3-methyl-2-oxobutanoate hydroxymethyltransferase: panB (HC660_21230).
3) 2-Dehydropantoate <=> (R)-Pantoate. (R)-Pantoate + NADP+ <=> 2-Dehydropantoate + NADPH + H+ (R02472, EC 1.1.1.169). Catalysed by 2-dehydropantoate 2-reductase: HC660_15100, HC660_15760.
4) New starting compound: L-Aspartate => beta-Alanine. L-Aspartate <=> beta-Alanine + CO2 (R00489, EC 4.1.1.11). Catalysed by aspartate 1-decarboxylase: panD (HC660_21210).
5) (R)-Pantoate + beta-Alanine => Pantothenate. ATP + (R)-Pantoate + beta-Alanine <=> AMP + Diphosphate + Pantothenate (R02473, EC 6.3.2.1). Catalysed by pantoate--beta-alanine ligase: panC (HC660_21220).

Reaction sequence 2:
1) Pantothenate => D-4'-Phosphopantothenate. ATP + Pantothenate <=> ADP + D-4'-Phosphopantothenate (R03018, EC 2.7.1.33). Catalysed by type I pantothenate kinase: coaA (HC660_22540); type III pantothenate kinase: coaX (HC660_00830).
2) D-4'-Phosphopantothenate => (R)-4'-Phosphopantothenoyl-L-cysteine. CTP + D-4'-Phosphopantothenate + L-Cysteine <=> CMP + Diphosphate + (R)-4'-Phosphopantothenoyl-L-cysteine (R04231, EC 6.3.2.5). Catalysed by phosphopantothenoylcysteine decarboxylase / phosphopantothenate---cysteine ligase: coaBC (HC660_16350).
3) (R)-4'-Phosphopantothenoyl-L-cysteine => Pantetheine 4'-phosphate. (R)-4'-Phosphopantothenoyl-L-cysteine <=> Pantetheine 4'-phosphate + CO2 (R03269, EC 4.1.1.36). Catalysed by phosphopantothenoylcysteine decarboxylase / phosphopantothenate---cysteine ligase: coaBC.
4) Pantetheine 4'-phosphate <=> Dephospho-CoA. ATP + Pantetheine 4'-phosphate <=> Diphosphate + Dephospho-CoA (R03035, EC 2.7.7.3). Catalysed by pantetheine-phosphate adenylyltransferase: coaD (HC660_15670).
5) Dephospho-CoA => CoA. ATP + Dephospho-CoA <=> ADP + CoA (R00130, EC 2.7.1.24). Catalysed by dephospho-CoA kinase: coaE (HC660_27840).

Further reactions:
- 3-Aminopropanal => beta-Alanine. 3-Aminopropanal + NAD+ + H2O <=> beta-Alanine + NADH + H+ (R00904, EC 1.2.1.3). Catalysed by aldehyde dehydrogenase (NAD+): dhaS (HC660_19940), ywdH (HC660_37010), aldX (HC660_39050).
- CoA + Apo-[acyl-carrier protein] => Acyl-carrier protein + Adenosine 3',5'-bisphosphate. CoA + Apo-[acyl-carrier protein] <=> Adenosine 3',5'-bisphosphate + Acyl-carrier protein (R01625, EC 2.7.8.7, 2.7.8.-). Catalysed by holo-[acyl-carrier protein] synthase: acpS (HC660_05090); 4'-phosphopantetheinyl transferase: sfpAn (HC660_03960).
- Pyruvate => (S)-2-Acetolactate. (S)-2-Acetolactate + CO2 <=> 2 Pyruvate (R00226, EC 2.2.1.6). Catalysed by acetolactate synthase I/II/III large subunit: ilvB (HC660_26330), alsS (HC660_34940); acetolactate synthase I/III small subunit: ilvH (HC660_26320).
- (S)-2-Acetolactate => (R)-2,3-Dihydroxy-3-methylbutanoate. (R)-2,3-Dihydroxy-3-methylbutanoate + NADP+ <=> (S)-2-Acetolactate + NADPH + H+ (R04439, EC 1.1.1.86). Catalysed by ketol-acid reductoisomerase: ilvC (HC660_26310).
- (R)-2,3-Dihydroxy-3-methylbutanoate => 3-Methyl-2-oxobutanoic acid. (R)-2,3-Dihydroxy-3-methylbutanoate <=> 3-Methyl-2-oxobutanoic acid + H2O (R04441, EC 4.2.1.9). Catalysed by dihydroxy-acid dehydratase: ilvD (HC660_20660).
- Pantetheine => Pantetheine 4'-phosphate. ATP + Pantetheine <=> ADP + Pantetheine 4'-phosphate (R02971, EC 2.7.1.33). Catalysed by type I pantothenate kinase: coaA; type III pantothenate kinase: coaX.
- N-((R)-Pantothenoyl)-L-cysteine => (R)-4'-Phosphopantothenoyl-L-cysteine. ATP + N-((R)-Pantothenoyl)-L-cysteine <=> ADP + (R)-4'-Phosphopantothenoyl-L-cysteine (R04391, EC 2.7.1.33). Catalysed by type I pantothenate kinase: coaA; type III pantothenate kinase: coaX.

Name of this pathway: Pantothenate and CoA biosynthesis - Bacillus mojavensis
KEGG pathway bmoj00770
Class: Metabolism > Metabolism of cofactors and vitamins

Modules complete in this genome:
- Valine/isoleucine biosynthesis, pyruvate => valine / 2-oxobutanoate => isoleucine (M00019)
- Pantothenate biosynthesis, valine/L-aspartate => pantothenate (M00119)
- Coenzyme A biosynthesis, pantothenate => CoA (M00120)
